Pathway: Phenylalanine metabolism - Pseudoalteromonas marina
KEGG pathway pmaa00360
Organism: Pseudoalteromonas marina (Prokaryotes > Bacteria > other Gammaproteobacteria > Pseudoalteromonas)
Projected from a reference pathway through KEGG orthologs, so not all of it need apply to this organism.
Class: Metabolism > Amino acid metabolism

Reactions:
  Phenylpyruvate <=> L-Phenylalanine. L-Phenylalanine + 2-Oxoglutarate <=> Phenylpyruvate + L-Glutamate (R00694, EC 2.6.1.1). Catalysed by aspartate aminotransferase: CPA52_11315.
  Phenylpyruvate => 2-Hydroxyphenylacetate. Phenylpyruvate + Oxygen <=> 2-Hydroxyphenylacetate + CO2 (R01372, EC 1.13.11.27). Catalysed by 4-hydroxyphenylpyruvate dioxygenase: hppD (CPA52_04445).
  Phenethylamine <=> Phenylacetaldehyde. Phenethylamine + Oxygen + H2O <=> Phenylacetaldehyde + Ammonia + Hydrogen peroxide (R02613, EC 1.4.3.4). Catalysed by monoamine oxidase: CPA52_06930.
  L-Phenylalanine => L-Tyrosine. Tetrahydrobiopterin + L-Phenylalanine + Oxygen <=> Dihydrobiopterin + L-Tyrosine + H2O (R01795, EC 1.14.16.1). Catalysed by phenylalanine-4-hydroxylase: CPA52_05060.
